Clusters of the STRING functional association network
Organism: Pantoea dispersa
Each line gives the genes, then the name.

KTS01214.1, KTS01466.1, KTS01215.1, KTS01471.1, KTS01312.1, KTS01313.1, KTS00127.1, KTR98912.1, KTR98913.1, KTR98914.1, KTR98517.1, KTR98518.1, KTR97993.1, KTR97994.1, KTR97995.1, KTR98127.1, KTR98128.1 -> Mostly uncharacterized, incl. Glutathione metabolic process, and Manganese ion transport
KTS01214.1, KTS01466.1, KTS01215.1, KTS00127.1, KTR98912.1, KTR98913.1, KTR98914.1, KTR97993.1, KTR97994.1, KTR97995.1, KTR98127.1, KTR98128.1 -> Mostly uncharacterized, incl. Aromatic acid exporter family member 1, and Bacterial regulatory proteins, lacI family
KTS01214.1, KTS01466.1, KTS01215.1, KTS00127.1, KTR97993.1, KTR97994.1, KTR97995.1 -> Mixed, incl. Bacterial regulatory proteins, lacI family, and Glutathione S-transferase, C-terminal domain
KTS01471.1, KTS01312.1, KTS01313.1, KTR98517.1, KTR98518.1 -> Mixed, incl. Manganese ion transport, and Prokaryotic cytochrome b561
KTS01771.1, KTS01772.1, KTS01795.1, KTS01773.1, KTS01774.1, KTS01120.1, KTS01464.1, KTS01145.1, KTS01146.1, KTS01147.1, KTS00063.1, KTS00064.1, KTS00065.1, KTS00066.1, lpxO, KTR99772.1, KTR99773.1, KTR99810.1, KTR99811.1, KTR99774.1, KTR99775.1, KTR99812.1, KTR99776.1, KTR99338.1, KTR99339.1, sseA, KTR99347.1, KTR99348.1, KTR99541.1, KTR99542.1, KTR99543.1, KTR99627.1, tctD, KTR99545.1, KTR99134.1, KTR98171.1, KTR98559.1, KTR98570.1, KTR98492.1, KTR98493.1, KTR98494.1, KTR97354.1, KTR97355.1, KTR97290.1, KTR97301.1, KTR97291.1 -> Mixed, incl. Pilus, and PapC C-terminal domain
KTS01771.1, KTS01772.1, KTS01795.1, KTS01773.1, KTS01774.1, KTS01464.1, KTS01145.1, KTS01146.1, KTS01147.1, KTS00063.1, KTS00064.1, KTS00065.1, KTS00066.1, lpxO, KTR99772.1, KTR99773.1, KTR99810.1, KTR99811.1, KTR99774.1, KTR99775.1, KTR99812.1, KTR99776.1, KTR99134.1, KTR98570.1, KTR98492.1, KTR98493.1, KTR98494.1, KTR97290.1, KTR97301.1, KTR97291.1 -> Mixed, incl. Pilus, and PapC C-terminal domain
KTS01771.1, KTS01772.1, KTS01795.1, KTS01773.1, KTS01774.1, KTR99772.1, KTR99773.1, KTR99810.1, KTR99811.1, KTR99774.1, KTR99775.1, KTR99812.1, KTR99776.1, KTR99134.1, KTR98570.1, KTR98492.1, KTR98493.1, KTR98494.1, KTR97290.1, KTR97301.1, KTR97291.1 -> Pilus, and PapC C-terminal domain
KTR99772.1, KTR99773.1, KTR99810.1, KTR99811.1, KTR99774.1, KTR99775.1, KTR99812.1, KTR99776.1, KTR98570.1, KTR98492.1, KTR98493.1, KTR98494.1, KTR97290.1, KTR97301.1, KTR97291.1 -> Pilus, and PapC N-terminal domain
KTR98570.1, KTR98492.1, KTR98493.1, KTR98494.1, KTR97290.1, KTR97301.1, KTR97291.1 -> Mixed, incl. Type-1 fimbrial protein, A, and PapC N-terminal domain
KTS01771.1, KTS01772.1, KTS01795.1, KTS01773.1, KTS01774.1 -> Spore Coat Protein U domain, and PapC C-terminal domain
KTS01464.1, KTS01145.1, KTS01146.1, KTS01147.1, lpxO -> Mixed, incl. Oxidoreductase molybdopterin binding domain, and Chorismate mutase type II
KTS01120.1, KTR99338.1, KTR99339.1, sseA, KTR99347.1, KTR99348.1, KTR99541.1, KTR99542.1, KTR99543.1, KTR99627.1, tctD, KTR99545.1, KTR98171.1, KTR98559.1, KTR97354.1, KTR97355.1 -> Mixed, incl. Nickel cation transport, and Extracellular space
KTS01120.1, KTR99338.1, KTR99339.1, sseA, KTR99347.1, KTR99348.1, KTR98171.1, KTR98559.1, KTR97354.1, KTR97355.1 -> Mixed, incl. Nickel cation transport, and Extracellular space
KTS01120.1, KTR99338.1, KTR99339.1, KTR98171.1, KTR98559.1 -> Nickel cation transport, and Response to cobalt ion
KTR99542.1, KTR99543.1, KTR99627.1, tctD, KTR99545.1 -> Mixed, incl. Two-component sensor kinase N-terminal, and Transcriptional regulatory protein, C terminal
KTS01334.1, dcyD, KTS00263.1, cspE, acrR, KTS00403.1, KTS00404.1, KTS00405.1, KTS00522.1, KTS00413.1, KTS00414.1, KTS00416.1, KTR98792.1, KTR98318.1, KTR97866.1, KTR97867.1 -> Mostly uncharacterized, incl. Acetyltransferase (GNAT) domain, and TolB amino-terminal domain
acrR, KTS00403.1, KTS00404.1, KTS00405.1, KTS00522.1, KTS00413.1, KTS00414.1, KTS00416.1, KTR98792.1, KTR98318.1 -> Mixed, incl. TolB amino-terminal domain, and Lactonase, 7-bladed beta-propeller
KTS00403.1, KTS00404.1, KTS00405.1, KTR98792.1, KTR98318.1 -> Mixed, incl. TolB amino-terminal domain, and Lactonase, 7-bladed beta-propeller
lplT, aas, KTS01563.1, KTS01564.1, KTS01565.1, mdtA, yegS, baeR, baeS, mdtD, mdtC, mdtB, mdtA-2, kdgR, KTS00641.1, KTS00083.1, KTS00505.1, KTS00084.1, KTS00085.1, KTS00086.1, mntR, KTS00088.1, KTS00330.1, KTS00331.1, KTR99806.1, emrB, emrA, mprA, acrD, KTR99479.1, KTR99480.1, oqxB, KTR98986.1, KTR98836.1, macB, KTR98340.1, KTR98353.1, KTR98354.1, KTR98355.1, KTR98356.1, KTR98357.1, KTR97475.1, KTR97476.1, KTR97477.1, tolC, KTR97028.1, KTR97029.1, KTR97181.1 -> Mixed, incl. HlyD family secretion protein, and Protein export membrane protein
lplT, aas, KTS01563.1, KTS01564.1, KTS01565.1, mdtA, yegS, baeR, baeS, mdtD, mdtC, mdtB, mdtA-2, KTS00330.1, KTS00331.1, acrD, oqxB, KTR98986.1, macB, KTR98340.1, KTR98353.1, KTR98354.1, KTR98355.1, KTR98356.1, KTR98357.1, tolC, KTR97028.1, KTR97029.1, KTR97181.1 -> Mixed, incl. Protein export membrane protein, and HlyD family secretion protein
lplT, aas, KTS01563.1, KTS01564.1, KTS01565.1, mdtA, yegS, baeR, baeS, mdtD, mdtC, mdtB, mdtA-2, KTS00330.1, KTS00331.1, acrD, oqxB, KTR98986.1, macB, KTR98340.1, tolC, KTR97028.1, KTR97029.1, KTR97181.1 -> Mixed, incl. Protein export membrane protein, and Biotin-lipoyl like
lplT, aas, KTS01563.1, KTS01564.1, KTS01565.1, mdtA, KTS00330.1, KTS00331.1, acrD, oqxB, KTR98986.1, macB, KTR98340.1, tolC, KTR97028.1, KTR97029.1, KTR97181.1 -> Mixed, incl. Protein export membrane protein, and Biotin-lipoyl like
KTS00330.1, KTS00331.1, acrD, oqxB, KTR98986.1, macB, KTR98340.1, tolC, KTR97028.1, KTR97029.1, KTR97181.1 -> MMPL family, and Biotin-lipoyl like
macB, KTR98340.1, KTR97028.1, KTR97029.1, KTR97181.1 -> Biotin-lipoyl like, and MacB-like periplasmic core domain
lplT, aas, KTS01563.1, KTS01564.1, KTS01565.1, mdtA -> Mixed, incl. Protein export membrane protein, and Lipid transport
KTS01624.1, trmJ, apbC, dusA, miaB, thiI, rlmN, ttcA, prmA, rsmB, fmt -> Mixed, incl. tRNA thio-modification, and Elongator protein 3, MiaB family, Radical SAM
baeR, baeS, mdtD, mdtC, mdtB, mdtA-2 -> Mixed, incl. Protein export membrane protein, and MMPL family
KTS01624.1, thiI, rlmN, prmA, rsmB, fmt -> Mixed, incl. NusB family, and Thiazole metabolic process
KTR98353.1, KTR98354.1, KTR98355.1, KTR98356.1, KTR98357.1 -> Mixed, incl. MltA-interacting protein MipA, and HlyD family secretion protein
kdgR, KTS00641.1, KTS00083.1, KTS00505.1, KTS00084.1, KTS00085.1, KTS00086.1, mntR, KTS00088.1, KTR99806.1, emrB, emrA, mprA, KTR99479.1, KTR99480.1, KTR98836.1, KTR97475.1, KTR97476.1, KTR97477.1 -> Mixed, incl. Xenobiotic export from cell, and Suppression of phagosomal maturation
kdgR, KTS00641.1, KTR99806.1, emrB, emrA, mprA, KTR99479.1, KTR99480.1, KTR98836.1, KTR97475.1, KTR97476.1, KTR97477.1 -> Xenobiotic export from cell, and Suppression of phagosomal maturation
KTR99806.1, emrB, emrA, mprA, KTR99479.1, KTR99480.1, KTR98836.1 -> Mixed, incl. Xenobiotic export from cell, and Helix_turn_helix multiple antibiotic resistance protein
KTS00505.1, KTS00084.1, KTS00085.1, KTS00086.1, mntR -> Mixed, incl. Sodium:sulfate symporter transmembrane region, and Palmitate
KTS01449.1, KTS00607.1, KTS00426.1, KTS00427.1, KTR99857.1, emrD, KTR99073.1, KTR98265.1, KTR98266.1, KTR98267.1, KTR97985.1, KTR97919.1, KTR97110.1 -> Mixed, incl. Transmembrane secretion effector, and Sugar (and other) transporter
KTS01449.1, KTS00607.1, KTR99857.1, emrD, KTR99073.1, KTR97919.1 -> Mixed, incl. Response to superoxide, and Sugar (and other) transporter
KTS00878.1, KTS00879.1, KTS00880.1, slyA, KTR99763.1, KTR99764.1 -> Mixed, incl. Haloacid dehalogenase-like hydrolase, and Permease family
chaA, chaB, KTS01419.1, KTS00934.1, KTS00935.1, KTS00936.1, soxR, KTS00939.1, KTS01012.1, gstA, tppB, KTS00630.1, KTS00138.1, pbpG, KTS00139.1, KTS00140.1, kdpE, KTS00316.1, KTS00366.1, pepQ, KTR99965.1, trkH, KTR99967.1, trkD, mgtA, KTR99020.1, KTR99021.1, KTR99234.1, KTR98688.1, KTR98689.1, glsA, clcA, KTR98042.1, KTR98094.1, kdbD, kdpC, kdpB, kdpA, kdpF, KTR97435.1, KTR97243.1, mscL, trkA, KTR96931.1, KTR96932.1, kefB, kefG, KTR96935.1 -> Mixed, incl. Potassium ion transport, and SNARE associated Golgi protein
KTS00934.1, KTS00935.1, KTS00936.1, soxR, KTS00939.1, gstA, tppB, kdpE, KTS00316.1, pepQ, KTR99965.1, trkH, KTR99967.1, trkD, mgtA, KTR99020.1, KTR99021.1, KTR98688.1, KTR98689.1, glsA, clcA, KTR98042.1, KTR98094.1, kdbD, kdpC, kdpB, kdpA, kdpF, mscL, trkA, KTR96931.1, KTR96932.1, kefB, kefG, KTR96935.1 -> Mixed, incl. Potassium ion transport, and MgtC family
gstA, tppB, kdpE, KTS00316.1, pepQ, KTR99965.1, trkH, KTR99967.1, trkD, mgtA, KTR99020.1, KTR99021.1, KTR98688.1, KTR98689.1, glsA, clcA, KTR98042.1, KTR98094.1, kdbD, kdpC, kdpB, kdpA, kdpF, mscL, trkA, KTR96931.1, KTR96932.1, kefB, kefG, KTR96935.1 -> Mixed, incl. Potassium ion transport, and MgtC family
kdpE, KTS00316.1, pepQ, KTR99965.1, trkH, KTR99967.1, trkD, KTR98094.1, kdbD, kdpC, kdpB, kdpA, kdpF, mscL, trkA, KTR96931.1, KTR96932.1, kefB, kefG, KTR96935.1 -> Mixed, incl. Potassium ion transport, and Flavodoxin domain
